Pathway: Nitrotoluene degradation - Methylomonas methanica
KEGG pathway mmt00633
Organism: Methylomonas methanica (Prokaryotes > Bacteria > other Gammaproteobacteria > Methylomonas)
Genes are placed on KEGG's reference pathway by orthology. The organism may not use every step.
Class: Metabolism > Xenobiotics biodegradation and metabolism

Reactions
  Trinitrotoluene => 4-Hydroxylamino-2,6-dinitrotoluene. Trinitrotoluene + 2 NADPH + 2 H+ <=> 4-Hydroxylamino-2,6-dinitrotoluene + 2 NADP+ + H2O (R08014, EC 1.-.-.-). Catalysed by N-ethylmaleimide reductase: Metme_0078, Metme_1510, Metme_1529.
  2,4-Diamino-6-nitrotoluene <=> 2,4-Diamino-6-hydroxylaminotoluene (R08034, EC 1.12.99.6). Catalysed by hydrogenase large subunit: Metme_1778; hydrogenase small subunit: Metme_1779; uptake hydrogenase small subunit: Metme_1567; uptake hydrogenase large subunit: Metme_1568, Metme_1766.
  Trinitrotoluene => 4-Hydroxylamino-2,6-dinitrotoluene. Trinitrotoluene + 2 NADH + 2 H+ <=> 4-Hydroxylamino-2,6-dinitrotoluene + 2 NAD+ + H2O (R08017, EC 1.-.-.-). Catalysed by N-ethylmaleimide reductase: Metme_0078, Metme_1510, Metme_1529.
  Trinitrotoluene => 2-Hydroxylamino-4,6-dinitrotoluene. Trinitrotoluene + 2 NADH + 2 H+ <=> 2-Hydroxylamino-4,6-dinitrotoluene + 2 NAD+ + H2O (R08042, EC 1.-.-.-). Catalysed by N-ethylmaleimide reductase: Metme_0078, Metme_1510, Metme_1529.
